A KEGG organism pathway
Organism: Brevibacillus formosus (Prokaryotes > Bacteria > Bacilli > Brevibacillus)
Derived from the reference map by orthology, which does not show that the pathway is active here.

[Reaction sequence 1]
Step 1: Sulfate <=> Adenylyl sulfate. ATP + Sulfate <=> Diphosphate + Adenylyl sulfate (R00529, EC 2.7.7.4). Catalysed by sulfate adenylyltransferase: BP422_03270, BP422_17025.
Step 2: Adenylyl sulfate => 3'-Phosphoadenylyl sulfate. ATP + Adenylyl sulfate <=> ADP + 3'-Phosphoadenylyl sulfate (R00509, EC 2.7.1.25). Catalysed by adenylylsulfate kinase: BP422_17020.
Step 3: 3'-Phosphoadenylyl sulfate => Sulfite. Thioredoxin + 3'-Phosphoadenylyl sulfate <=> Thioredoxin disulfide + Sulfite + Adenosine 3',5'-bisphosphate (R02021, EC 1.8.4.8). Catalysed by phosphoadenosine phosphosulfate reductase: BP422_03265, BP422_17030.
Step 4: Sulfite <=> Hydrogen sulfide. Hydrogen sulfide + 3 NADP+ + 3 H2O <=> Sulfite + 3 NADPH + 3 H+ (R00858, EC 1.8.1.2). Catalysed by sulfite reductase (NADPH) flavoprotein alpha-component: BP422_24790; sulfite reductase (NADPH) hemoprotein beta-component: BP422_24785.

[Reaction sequence 2]
Step 1: L-Serine => O-Acetyl-L-serine. L-Serine + Acetyl-CoA <=> O-Acetyl-L-serine + CoA (R00586, EC 2.3.1.30). Catalysed by serine O-acetyltransferase: BP422_26400.
Step 2: O-Acetyl-L-serine + Hydrogen sulfide => L-Cysteine. O-Acetyl-L-serine + Hydrogen sulfide <=> L-Cysteine + Acetate (R00897, EC 2.5.1.47). Catalysed by cysteine synthase: BP422_03785, BP422_26240.

[Further reactions]
* 3'-Phosphoadenylyl sulfate => Adenylyl sulfate. 3'-Phosphoadenylyl sulfate + H2O <=> Adenylyl sulfate + Orthophosphate (R00508, EC 3.1.3.7). Catalysed by bifunctional oligoribonuclease and PAP phosphatase NrnA: BP422_12545.
* O-Succinyl-L-homoserine + Hydrogen sulfide => Succinate + L-Homocysteine. O-Succinyl-L-homoserine + Hydrogen sulfide <=> L-Homocysteine + Succinate (R01288, EC 2.5.1.48). Catalysed by cystathionine gamma-synthase: BP422_09775, BP422_14695.
* L-Homocysteine => Hydrogen sulfide. L-Homocysteine + H2O <=> Hydrogen sulfide + Ammonia + 2-Oxobutanoate (R01283, EC 4.4.1.2). Catalysed by cystathionine gamma-lyase / homocysteine desulfhydrase: BP422_19710.
* Hydrogen sulfide => Polysulfide. n Hydrogen sulfide + n Quinone <=> Polysulfide + n Hydroquinone (R10152, EC 1.8.5.4). Catalysed by sulfide:quinone oxidoreductase: BP422_09330.
* Thiosulfate => Sulfite. Thiosulfate + Cyanide ion <=> Sulfite + Thiocyanate (R01931, EC 2.8.1.1). Catalysed by thiosulfate/3-mercaptopyruvate sulfurtransferase: BP422_06340.
* L-Homoserine => O-Succinyl-L-homoserine. Succinyl-CoA + L-Homoserine <=> CoA + O-Succinyl-L-homoserine (R01777, EC 2.3.1.46). Catalysed by homoserine O-succinyltransferase/O-acetyltransferase: BP422_29600.
* Alkanesulfonate => Sulfite. Alkanesulfonate + Reduced FMN + Oxygen <=> Aldehyde + FMN + Sulfite + H2O (R07210, EC 1.14.14.5). Catalysed by alkanesulfonate monooxygenase: BP422_10030.
* Methanesulfonic acid => Sulfite. Methanesulfonic acid + Reduced FMN + Oxygen <=> FMN + Sulfite + H2O + Formaldehyde (R10206, EC 1.14.14.34, 1.14.14.5). Catalysed by alkanesulfonate monooxygenase: BP422_10030.

[Other genes on the map]
* BP422_07960: sulfate transporter subunit [K23163]
* BP422_07965: sulfate ABC transporter permease subunit CysT [K02046]
* BP422_07970: sulfate ABC transporter permease subunit CysW [K02047]
* BP422_07975: sulfate ABC transporter ATP-binding protein [K02045; EC 7.3.2.3]
* BP422_08750: nitrate ABC transporter substrate-binding protein [K15553]
* BP422_08745: ABC transporter permease [K15554]
* BP422_08740: nitrate/sulfonate/bicarbonate ABC transporter ATP-binding protein [K15555; EC 7.6.2.14]

[Compounds on the reference map, across all species]
Acetate; Succinate; 3'-Phosphoadenylyl sulfate; Adenosine 3',5'-bisphosphate; Sulfate; L-Serine; L-Methionine; Acetaldehyde; Sulfur; Sulfite; L-Cysteine; L-Homocysteine; Propanoate; Adenylyl sulfate; Taurine; L-Homoserine; Hydrogen sulfide; Thiosulfate; Methanethiol; Acrylic acid; Dimethyl sulfide; Propenoyl-CoA; O-Acetyl-L-serine; 3-Hydroxypropanoate; O-Succinyl-L-homoserine; 4-Methylthio-2-oxobutanoic acid; Trithionate; Tetrathionate; S-Methyl-L-methionine; 2-(Methylthio)ethanesulfonate; S,S-Dimethyl-beta-propiothetin; 3-(Methylthio)propanoate; Dimethyl sulfone; Dimethyl sulfoxide; Methanesulfonic acid; Alkanesulfonate; S-Sulfanylglutathione; Polysulfide; 3-(Methylthio)propanoyl-CoA; 3-(Methylthio)acryloyl-CoA; (2R)-2-Hydroxy-4-(methylsulfanyl)butanoate; (2R)-4-(Dimethylsulfaniumyl)-2-hydroxybutanoate; Protein-trisulfide; 3-Aminopropyl(dimethyl)sulfanium; 3-Dimethylsulfoniopropionaldehyde

This pathway is Sulfur metabolism - Brevibacillus formosus.
KEGG pathway bfm00920
Class: Metabolism > Energy metabolism

Sulfur is an essential element for life and the metabolism of organic sulfur compounds plays an important role in the global sulfur cycle. Sulfur occurs in various oxidation states ranging from +6 in sulfate to -2 in sulfide (H2S). Sulfate reduction can occur in both an energy consuming assimilatory pathway and an energy producing dissimilatory pathway. The assimilatory pathway, which is found in a wide range of organisms, produces reduced sulfur compounds for the biosynthesis of S-containing amino acids and does not lead to direct excretion of sulfide. In the dissimilatory pathway, which is restricted to obligatory anaerobic bacterial and archaeal lineages, sulfate (or sulfur) is the terminal electron acceptor of the respiratory chain producing large quantities of inorganic sulfide. Both pathways start from the activation of sulfate by reaction with ATP to form adenylyl sulfate (APS). In the assimilatory pathway APS is converted to 3'-phosphoadenylyl sulfate (PAPS) and then reduced to sulfite, and sulfite is further reduced to sulfide by the assimilatory sulfite reductase. In the dissimilatory pathway APS is directly reduced to sulfite, and sulfite is further reduced to sulfide by the dissimilatory sulfite reductase. The capacity for oxidation of sulfur is quite widespread among bacteria and archaea, comprising phototrophs and chemolithoautotrophs. The SOX (sulfur-oxidation) system is a well-known sulfur oxidation pathway and is found in both photosynthetic and non-photosynthetic sulfur-oxidizing bacteria. Green sulfur bacteria and purple sulfur bacteria carry out anoxygenic photosynthesis with reduced sulfur compounds such as sulfide and elemental sulfur, as well as thiosulfate (in some species with the SOX system), as the electron donor for photoautotrophic growth. In some chemolithoautotrophic sulfur oxidizers (such as Thiobacillus denitrificans), it has been suggested that dissimilatory sulfur reduction enzymes operate in the reverse direction, forming a sulfur oxidation pathway from sulfite to APS and then to sulfate.

[Modules complete in this genome]
* Cysteine biosynthesis, serine => cysteine (M00021)
* Assimilatory sulfate reduction, sulfate => H2S (M00176)

[Related pathways]
* Glycine, serine and threonine metabolism; Cysteine and methionine metabolism; Propanoate metabolism; Methane metabolism; Other carbon fixation pathways
